Organism: Selaginella moellendorffii
Source: MapMan bin assignment (PLAZA 5.0)

CDP-diacylglycerol synthase (2):
SMO118G0360, SMO199G0038

Phosphatidylglycerophosphate synthase (1):
SMO361G0634

Phosphatidylglycerophosphate phosphatase (1):
SMO367G0867

Phosphatidylglycerophosphate phosphatase (2):
SMO137G0013, SMO329G0011

MapMan bin: Lipid metabolism > glycerolipid biosynthesis > phosphatidylglycerol
Identifier: 5.2.7
Parent bin: Lipid metabolism > glycerolipid biosynthesis
Child terms with annotated genes: Lipid metabolism > glycerolipid biosynthesis > phosphatidylglycerol > CDP-diacylglycerol synthase (2); Lipid metabolism > glycerolipid biosynthesis > phosphatidylglycerol > phosphatidylglycerophosphate synthase (PGPS) (1); Lipid metabolism > glycerolipid biosynthesis > phosphatidylglycerol > phosphatidylglycerophosphate phosphatase (PGPP) (1); Lipid metabolism > glycerolipid biosynthesis > phosphatidylglycerol > phosphatidylglycerophosphate phosphatase (PTPMT) (2)
